Dimethylallyl diphosphate biosynthesis in Anopheles culicifacies

Class: Isoprenoid biosynthesis. Proteins placed by automatic annotation (unreviewed entries).

Sub-pathway: dimethylallyl diphosphate from isopentenyl diphosphate
Step 1 of 1: isopentenyl-diphosphate Delta-isomerase (EC 5.3.3.2). Genes: ACUA013019 (A0A182M9T9)
  isopentenyl diphosphate = dimethylallyl diphosphate [RHEA:23284]
